A KEGG organism pathway
Organism: Candidatus Nanosynbacter lyticus (Prokaryotes > Bacteria > Bacteria incertae sedis > Nanosynbacter)
Projected from a reference pathway through KEGG orthologs, so not all of it need apply to this organism.

Reactions
L-Selenomethionine => Selenomethionyl-tRNA(Met). ATP + L-Selenomethionine + tRNA(Met) <=> AMP + Diphosphate + Selenomethionyl-tRNA(Met) (R04773, EC 6.1.1.10). Catalysed by methionyl-tRNA synthetase: TM7x_02850.
Selenite => Hydrogen selenide. Hydrogen selenide + 3 NADP+ + 3 H2O <=> Selenite + 3 NADPH + 5 H+ (R03596, EC 1.8.1.9). Catalysed by thioredoxin reductase (NADPH): TM7x_02470.
Methylselenic acid => Methaneselenol. 2 NADPH + 2 H+ + Methylselenic acid <=> 2 NADP+ + 2 H2O + Methaneselenol (R09372, EC 1.8.1.9). Catalysed by thioredoxin reductase (NADPH): TM7x_02470.

The pathway described above: Selenocompound metabolism - Candidatus Nanosynbacter lyticus
KEGG pathway sox00450
Class: Metabolism > Metabolism of other amino acids
